UDP-N-acetyl-alpha-D-glucosamine biosynthesis in Neurospora tetrasperma FGSC 2508

Class: Nucleotide-sugar biosynthesis. Proteins placed by automatic annotation (unreviewed entries).

Sub-pathway: N-acetyl-alpha-D-glucosamine 1-phosphate from alpha-D-glucosamine 6-phosphate (route I)
Step 1 of 2: glucosamine-phosphate N-acetyltransferase (EC 2.3.1.4). Genes: NEUTE1DRAFT_92433 (F8N2A7)
  D-glucosamine 6-phosphate + acetyl-CoA = N-acetyl-D-glucosamine 6-phosphate + CoA + H(+) [RHEA:10292]
Step 2 of 2: phosphoacetylglucosamine mutase (EC 5.4.2.3). Genes: NEUTE1DRAFT_118413 (F8MYS7)
  N-acetyl-alpha-D-glucosamine 1-phosphate = N-acetyl-D-glucosamine 6-phosphate [RHEA:23804]

Sub-pathway: alpha-D-glucosamine 6-phosphate from D-fructose 6-phosphate
Step 1 of 1: glutamine--fructose-6-phosphate transaminase (isomerizing) (EC 2.6.1.16). Genes: NEUTE1DRAFT_149837 (F8N184)
  D-fructose 6-phosphate + L-glutamine = D-glucosamine 6-phosphate + L-glutamate [RHEA:13237]

Not placed at a step:
Other members. Genes: NEUTE1DRAFT_146837 (F8MR90), NEUTE1DRAFT_125308 (F8N2G7)
